Organism: Brassica rapa FPsc
Source: Brapa_fpscCyc enzyme list, placed on PMN pathways by enzyme name (computationally predicted pathway/genome database)

Reaction steps:
1. 5-phospho-α-D-ribose 1-diphosphate + uracil => diphosphate + UMP (EC 2.4.2.9)
   enzyme: uracil phosphoribosyltransferase, encoded by Brara.F03227, Brara.H00027, Brara.B03277, Brara.B03275, Brara.J01038, Brara.A01640, Brara.D01105, Brara.I00290, Brara.I03671

Genes (9): Brara.F03227, Brara.H00027, Brara.B03277, Brara.B03275, Brara.J01038, Brara.A01640, Brara.D01105, Brara.I00290, Brara.I03671

This is the pathway pyrimidine nucleobases salvage I

Identifier: PWY-7183
Synonyms: uracil salvage
Pathway class: Pyrimidine Nucleotide Salvage
Part of: superpathway of pyrimidine ribonucleosides salvage; superpathway of pyrimidine nucleobases salvage
Linked pathways: UMP -> UTP and CTP de novo biosynthesis
Evidence in the reference record: experimental

Summary (from the reference record of this pathway):
General Background The essential ribonucleoside triphosphates (UTP and CTP) can be synthesized either de novo (see superpathway of pyrimidine ribonucleotides de novo biosynthesis) or by utilizing free pyrimidine bases (uracil and cytosine) or their nucleosides (uridine and cytidine) by importing them from the environment. Both free bases and nucleosides can be imported into the cell by specialized transporters [PMID 8982282, 22616996, 22857534]. On the other hand, nucleotides (which are phosphorylated) can not be imported due to their negative charge, and thus can not be salvaged from the environment. Salvage is very important for many types of organisms and cells. Studies with the plant Arabidopsis thaliana showed that uracil salvage is necessary for early development [PMID 19563437] and that uridine salvage plays a crucial role in photoassimilate allocation and partioning [PMID 21828290]. The inability to salvage uracil caused a light-dependent dramatic pale-green to albino phenotype, dwarfism and the inability to produce viable progeny in loss-of-function mutants [PMID 19563437]. In mammals it is generally accepted that only the liver and kidney maintain de novo pyrimidine and purine synthesis, and supply other tissues and organs, including the brain, with pyrimidine nucleosides (mainly uridine) and purine nucleosides and bases for nucleotide synthesis [PMID 11782482, 15772079, 16769123]. Any of the pyrimidine bases and pyrimidine nucleosides can in theory serve as a total source of pyrimidine for ribonucleoside triphosphates biosynthesis (and subsequently for deoxyribonucleoside triphosphates synthesis). It is well documented that yeast prefer to salvage nucleobases, while animals prefer the salvage of nucleosides. About This Pathway The key enzyme in the salvage of the pyrimidine nucleobase uracil is uracil phosphoribosyltransferase (UPRT) (EC 2.4.2.9), which transfers a phosphoribosyl group from 5-phospho-α-D-ribose 1-diphosphate (PRPP) to uracil, generating UMP in a single step. The enzyme is found in archaea, bacteria, lower eukaryotes and plants [PMID 16660311, 216696, 2189783, 8856065, 11773618, 14658380]. This pathway was shown to be the major route for uracil salvage in potato tubers [PMID 12244448]. Mammals lack the enzyme, and thereby are unable to perform the one-step salvage of uracil [PMID 15685165] and are limited to recycling pyrimidine nucleosides via uridine kinases (see pyrimidine ribonucleosides salvage I). Some archaea, bacteria and lower eukaryotes that possess the enzyme cytosine deaminase (EC 3.5.4.1) are also able to salvage exogenously supplied cytosine by converting it to uracil (see pyrimidine nucleobases salvage II).
